Regulon: WALNUT_00032064 targets
Species: Juglans regia
Database: PlantRegMap
Method: promoter scan with the factor's binding motif, no further support

Genes with the motif in their promoter (428):
WALNUT_00024982, WALNUT_00009861, WALNUT_00017838, WALNUT_00015617, WALNUT_00006366, WALNUT_00016655, WALNUT_00023236, WALNUT_00003152, WALNUT_00017308, WALNUT_00000674, WALNUT_00001284, WALNUT_00027557, WALNUT_00000303, WALNUT_00003986, WALNUT_00016050, WALNUT_00008564, WALNUT_00017504, WALNUT_00005088, WALNUT_00031834, WALNUT_00019810, WALNUT_00020923, WALNUT_00010985, WALNUT_00001414, WALNUT_00023348, WALNUT_00029756,
WALNUT_00021763, WALNUT_00019133, WALNUT_00001893, WALNUT_00031649, WALNUT_00017741, WALNUT_00006796, WALNUT_00014467, WALNUT_00015261, WALNUT_00011371, WALNUT_00010953, WALNUT_00023578, WALNUT_00012944, WALNUT_00005981, WALNUT_00013810, WALNUT_00017252, WALNUT_00009982, WALNUT_00016716, WALNUT_00005682, WALNUT_00023640, WALNUT_00026121, WALNUT_00000499, WALNUT_00019519, WALNUT_00004926, WALNUT_00005792, WALNUT_00009425,
WALNUT_00005945, WALNUT_00025758, WALNUT_00001509, WALNUT_00026195, WALNUT_00012988, WALNUT_00008711, WALNUT_00008704, WALNUT_00012244, WALNUT_00027698, WALNUT_00003882, WALNUT_00017808, WALNUT_00020489, WALNUT_00010709, WALNUT_00014634, WALNUT_00019277, WALNUT_00004371, WALNUT_00014145, WALNUT_00007006, WALNUT_00027785, WALNUT_00000486, WALNUT_00019480, WALNUT_00005037, WALNUT_00026884, WALNUT_00002180, WALNUT_00015371,
WALNUT_00015572, WALNUT_00007358, WALNUT_00023296, WALNUT_00007644, WALNUT_00006631, WALNUT_00026525, WALNUT_00025526, WALNUT_00009541, WALNUT_00003983, WALNUT_00025155, WALNUT_00029961, WALNUT_00030258, WALNUT_00021219, WALNUT_00014859, WALNUT_00013321, WALNUT_00008778, WALNUT_00018243, WALNUT_00001946, WALNUT_00011163, WALNUT_00015406, WALNUT_00015491, WALNUT_00024912, WALNUT_00019175, WALNUT_00021435, WALNUT_00020517,
WALNUT_00011951, WALNUT_00019963, WALNUT_00031173, WALNUT_00016559, WALNUT_00004001, WALNUT_00008588, WALNUT_00021464, WALNUT_00011656, WALNUT_00008834, WALNUT_00008917, WALNUT_00004633, WALNUT_00029642, WALNUT_00013418, WALNUT_00003484, WALNUT_00022761, WALNUT_00012114, WALNUT_00024895, WALNUT_00000536, WALNUT_00028562, WALNUT_00027647, WALNUT_00003990, WALNUT_00006638, WALNUT_00011311, WALNUT_00003499, WALNUT_00009086,
WALNUT_00003713, WALNUT_00025681, WALNUT_00031525, WALNUT_00004127, WALNUT_00009645, WALNUT_00019646, WALNUT_00031368, WALNUT_00007352, WALNUT_00011852, WALNUT_00000336, WALNUT_00026666, WALNUT_00001631, WALNUT_00022686, WALNUT_00008882, WALNUT_00026464, WALNUT_00027227, WALNUT_00015638, WALNUT_00009517, WALNUT_00011497, WALNUT_00027232, WALNUT_00009826, WALNUT_00029789, WALNUT_00014619, WALNUT_00007471, WALNUT_00025980,
WALNUT_00023756, WALNUT_00017530, WALNUT_00011234, WALNUT_00026648, WALNUT_00028633, WALNUT_00024569, WALNUT_00004668, WALNUT_00027072, WALNUT_00010258, WALNUT_00024439, WALNUT_00002997, WALNUT_00002907, WALNUT_00005913, WALNUT_00017165, WALNUT_00028858, WALNUT_00032335, WALNUT_00001539, WALNUT_00007016, WALNUT_00030484, WALNUT_00019097, WALNUT_00013860, WALNUT_00008976, WALNUT_00000225, WALNUT_00021285, WALNUT_00006050,
WALNUT_00013581, WALNUT_00002580, WALNUT_00004373, WALNUT_00000562, WALNUT_00027685, WALNUT_00028443, WALNUT_00018593, WALNUT_00028935, WALNUT_00022609, WALNUT_00016115, WALNUT_00005128, WALNUT_00019548, WALNUT_00014513, WALNUT_00026360, WALNUT_00001957, WALNUT_00024374, WALNUT_00010962, WALNUT_00020541, WALNUT_00002493, WALNUT_00016393, WALNUT_00000745, WALNUT_00001799, WALNUT_00015728, WALNUT_00000973, WALNUT_00006333,
WALNUT_00022681, WALNUT_00015305, WALNUT_00030846, WALNUT_00019287, WALNUT_00015875, WALNUT_00019093, WALNUT_00002791, WALNUT_00014841, WALNUT_00017219, WALNUT_00027983, WALNUT_00010717, WALNUT_00006532, WALNUT_00024404, WALNUT_00001947, WALNUT_00013771, WALNUT_00017477, WALNUT_00025834, WALNUT_00024675, WALNUT_00023637, WALNUT_00004655, WALNUT_00004369, WALNUT_00006040, WALNUT_00023518, WALNUT_00008009, WALNUT_00025628,
WALNUT_00004821, WALNUT_00018960, WALNUT_00025138, WALNUT_00001835, WALNUT_00015762, WALNUT_00020642, WALNUT_00026368, WALNUT_00006409, WALNUT_00001221, WALNUT_00030922, WALNUT_00001864, WALNUT_00027087, WALNUT_00029791, WALNUT_00013092, WALNUT_00012327, WALNUT_00003181, WALNUT_00020897, WALNUT_00011742, WALNUT_00016697, WALNUT_00002928, WALNUT_00010355, WALNUT_00008532, WALNUT_00015427, WALNUT_00009236, WALNUT_00022468,
WALNUT_00001683, WALNUT_00008816, WALNUT_00029471, WALNUT_00020347, WALNUT_00000823, WALNUT_00009608, WALNUT_00001046, WALNUT_00020663, WALNUT_00004424, WALNUT_00012571, WALNUT_00011467, WALNUT_00025484, WALNUT_00009964, WALNUT_00014676, WALNUT_00031389, WALNUT_00017675, WALNUT_00028256, WALNUT_00005117, WALNUT_00020341, WALNUT_00022557, WALNUT_00003379, WALNUT_00004442, WALNUT_00005524, WALNUT_00026756, WALNUT_00019924,
WALNUT_00012834, WALNUT_00020193, WALNUT_00021648, WALNUT_00000546, WALNUT_00009835, WALNUT_00001731, WALNUT_00015283, WALNUT_00022070, WALNUT_00027384, WALNUT_00019151, WALNUT_00003099, WALNUT_00006407, WALNUT_00002448, WALNUT_00019942, WALNUT_00025915, WALNUT_00009493, WALNUT_00026935, WALNUT_00004753, WALNUT_00018383, WALNUT_00032093, WALNUT_00025355, WALNUT_00008537, WALNUT_00008951, WALNUT_00012674, WALNUT_00023706,
WALNUT_00011408, WALNUT_00024714, WALNUT_00013913, WALNUT_00017544, WALNUT_00016737, WALNUT_00001244, WALNUT_00026645, WALNUT_00004663, WALNUT_00008455, WALNUT_00001892, WALNUT_00027053, WALNUT_00021574, WALNUT_00002686, WALNUT_00023639, WALNUT_00013878, WALNUT_00017281, WALNUT_00004189, WALNUT_00026285, WALNUT_00021212, WALNUT_00026993, WALNUT_00021218, WALNUT_00015389, WALNUT_00005356, WALNUT_00008442, WALNUT_00018666,
WALNUT_00026519, WALNUT_00012389, WALNUT_00029134, WALNUT_00011459, WALNUT_00012749, WALNUT_00008671, WALNUT_00014415, WALNUT_00023158, WALNUT_00005253, WALNUT_00015495, WALNUT_00024249, WALNUT_00000182, WALNUT_00014892, WALNUT_00008320, WALNUT_00013922, WALNUT_00024768, WALNUT_00000228, WALNUT_00018020, WALNUT_00029259, WALNUT_00013262, WALNUT_00002793, WALNUT_00005919, WALNUT_00004557, WALNUT_00027921, WALNUT_00024397,
WALNUT_00023911, WALNUT_00012668, WALNUT_00016209, WALNUT_00021629, WALNUT_00006985, WALNUT_00004033, WALNUT_00008556, WALNUT_00012991, WALNUT_00025707, WALNUT_00001769, WALNUT_00027387, WALNUT_00015367, WALNUT_00012312, WALNUT_00000774, WALNUT_00017102, WALNUT_00004106, WALNUT_00020083, WALNUT_00024826, WALNUT_00023126, WALNUT_00010197, WALNUT_00011862, WALNUT_00004086, WALNUT_00009349, WALNUT_00016092, WALNUT_00017698,
WALNUT_00012394, WALNUT_00019638, WALNUT_00003210, WALNUT_00010202, WALNUT_00024734, WALNUT_00013665, WALNUT_00005219, WALNUT_00017714, WALNUT_00014241, WALNUT_00019952, WALNUT_00000485, WALNUT_00027842, WALNUT_00012281, WALNUT_00020226, WALNUT_00009694, WALNUT_00015036, WALNUT_00011082, WALNUT_00001561, WALNUT_00008066, WALNUT_00024613, WALNUT_00029815, WALNUT_00011448, WALNUT_00008311, WALNUT_00015307, WALNUT_00024015,
WALNUT_00010904, WALNUT_00013996, WALNUT_00000236, WALNUT_00003417, WALNUT_00019394, WALNUT_00008687, WALNUT_00024402, WALNUT_00012651, WALNUT_00010248, WALNUT_00022517, WALNUT_00022559, WALNUT_00029539, WALNUT_00022996, WALNUT_00001427, WALNUT_00013738, WALNUT_00002547, WALNUT_00007222, WALNUT_00003935, WALNUT_00011370, WALNUT_00001018, WALNUT_00021999, WALNUT_00008628, WALNUT_00003922, WALNUT_00030354, WALNUT_00026598,
WALNUT_00021121, WALNUT_00003413, WALNUT_00017493
